Organism: Lotus japonicus
Source: MapMan bin assignment (PLAZA 5.0)

Genes assigned to this bin (1):
- Lj5g0024357

MapMan bin: Protein homeostasis > ubiquitin-proteasome system > ubiquitin-fold protein deconjugation > ubiquitin deconjugation > UCH deubiquitinase activities > deubiquitinase (UCH1/2)
Identifier: 19.2.3.1.3.1
Parent bin: Protein homeostasis > ubiquitin-proteasome system > ubiquitin-fold protein deconjugation > ubiquitin deconjugation > UCH deubiquitinase activities
